A KEGG organism pathway
Organism: Sturnira hondurensis (Eukaryotes > Animals > Mammals > Chiroptera)
Projected from a reference pathway through KEGG orthologs, so not all of it need apply to this organism.

Reaction sequence 1:
(1) Acyl-CoA + Acetyl-CoA => 3-Oxoacyl-CoA. Acyl-CoA + Acetyl-CoA <=> CoA + 3-Oxoacyl-CoA (R00391, EC 2.3.1.16). Catalysed by acetyl-CoA acyltransferase 2: ACAA2 (118978584); acetyl-CoA acyltransferase: HADHB (119001367).
(2) 3-Oxoacyl-CoA <=> (3S)-3-Hydroxyacyl-CoA. (3S)-3-Hydroxyacyl-CoA + NAD+ <=> 3-Oxoacyl-CoA + NADH + H+ (R01778, EC 1.1.1.211, 1.1.1.35). Catalysed by 3-hydroxyacyl-CoA dehydrogenase: HADH (118977123); enoyl-CoA hydratase / long-chain 3-hydroxyacyl-CoA dehydrogenase: HADHA (119001366).
(3) (3S)-3-Hydroxyacyl-CoA <=> trans-2,3-Dehydroacyl-CoA. (3S)-3-Hydroxyacyl-CoA <=> trans-2,3-Dehydroacyl-CoA + H2O (R02685, EC 4.2.1.17). Catalysed by enoyl-CoA hydratase: ECHS1 (118990590); enoyl-CoA hydratase / long-chain 3-hydroxyacyl-CoA dehydrogenase: HADHA.
(4) trans-2,3-Dehydroacyl-CoA => Acyl-CoA. Acyl-CoA + NADP+ <=> trans-2,3-Dehydroacyl-CoA + NADPH + H+ (R07162, EC 1.3.1.38). Catalysed by mitochondrial enoyl-[acyl-carrier protein] reductase / trans-2-enoyl-CoA reductase: MECR (118994563).
(5) From the substrate of step 1: Butanoyl-CoA + Acetyl-CoA => 3-Oxohexanoyl-CoA. Acetyl-CoA + Butanoyl-CoA <=> CoA + 3-Oxohexanoyl-CoA (R01177, EC 2.3.1.16). Catalysed by acetyl-CoA acyltransferase 2: ACAA2; acetyl-CoA acyltransferase: HADHB.
(6) 3-Oxohexanoyl-CoA <=> (S)-Hydroxyhexanoyl-CoA. (S)-Hydroxyhexanoyl-CoA + NAD+ <=> 3-Oxohexanoyl-CoA + NADH + H+ (R04748, EC 1.1.1.211, 1.1.1.35). Catalysed by 3-hydroxyacyl-CoA dehydrogenase: HADH; enoyl-CoA hydratase / long-chain 3-hydroxyacyl-CoA dehydrogenase: HADHA.
(7) (S)-Hydroxyhexanoyl-CoA <=> trans-Hex-2-enoyl-CoA. (S)-Hydroxyhexanoyl-CoA <=> trans-Hex-2-enoyl-CoA + H2O (R04749, EC 4.2.1.17). Catalysed by enoyl-CoA hydratase: ECHS1; enoyl-CoA hydratase / long-chain 3-hydroxyacyl-CoA dehydrogenase: HADHA.
(8) trans-Hex-2-enoyl-CoA => Hexanoyl-CoA. trans-Hex-2-enoyl-CoA + NADPH + H+ <=> Hexanoyl-CoA + NADP+ (R06985, EC 1.3.1.38). Catalysed by mitochondrial enoyl-[acyl-carrier protein] reductase / trans-2-enoyl-CoA reductase: MECR.
(9) Hexanoyl-CoA + Acetyl-CoA => 3-Oxooctanoyl-CoA. Hexanoyl-CoA + Acetyl-CoA <=> CoA + 3-Oxooctanoyl-CoA (R04747, EC 2.3.1.16). Catalysed by acetyl-CoA acyltransferase 2: ACAA2; acetyl-CoA acyltransferase: HADHB.
(10) 3-Oxooctanoyl-CoA <=> (S)-3-Hydroxyoctanoyl-CoA. (S)-3-Hydroxyoctanoyl-CoA + NAD+ <=> 3-Oxooctanoyl-CoA + NADH + H+ (R04745, EC 1.1.1.211, 1.1.1.35). Catalysed by 3-hydroxyacyl-CoA dehydrogenase: HADH; enoyl-CoA hydratase / long-chain 3-hydroxyacyl-CoA dehydrogenase: HADHA.
(11) (S)-3-Hydroxyoctanoyl-CoA <=> trans-Oct-2-enoyl-CoA. (S)-3-Hydroxyoctanoyl-CoA <=> trans-Oct-2-enoyl-CoA + H2O (R04746, EC 4.2.1.17). Catalysed by enoyl-CoA hydratase: ECHS1; enoyl-CoA hydratase / long-chain 3-hydroxyacyl-CoA dehydrogenase: HADHA.
(12) trans-Oct-2-enoyl-CoA => Octanoyl-CoA. Octanoyl-CoA + NADP+ <=> trans-Oct-2-enoyl-CoA + NADPH + H+ (R03776, EC 1.3.1.38). Catalysed by mitochondrial enoyl-[acyl-carrier protein] reductase / trans-2-enoyl-CoA reductase: MECR.
(13) Octanoyl-CoA + Acetyl-CoA => 3-Oxodecanoyl-CoA. Octanoyl-CoA + Acetyl-CoA <=> CoA + 3-Oxodecanoyl-CoA (R03778, EC 2.3.1.16). Catalysed by acetyl-CoA acyltransferase 2: ACAA2; acetyl-CoA acyltransferase: HADHB.
(14) 3-Oxodecanoyl-CoA <=> (S)-Hydroxydecanoyl-CoA. (S)-Hydroxydecanoyl-CoA + NAD+ <=> 3-Oxodecanoyl-CoA + NADH + H+ (R04743, EC 1.1.1.211, 1.1.1.35). Catalysed by 3-hydroxyacyl-CoA dehydrogenase: HADH; enoyl-CoA hydratase / long-chain 3-hydroxyacyl-CoA dehydrogenase: HADHA.
(15) (S)-Hydroxydecanoyl-CoA <=> trans-Dec-2-enoyl-CoA. (S)-Hydroxydecanoyl-CoA <=> trans-Dec-2-enoyl-CoA + H2O (R04744, EC 4.2.1.17). Catalysed by enoyl-CoA hydratase: ECHS1; enoyl-CoA hydratase / long-chain 3-hydroxyacyl-CoA dehydrogenase: HADHA.
(16) trans-Dec-2-enoyl-CoA => Decanoyl-CoA. Decanoyl-CoA + NADP+ <=> trans-Dec-2-enoyl-CoA + NADPH + H+ (R04753, EC 1.3.1.38). Catalysed by mitochondrial enoyl-[acyl-carrier protein] reductase / trans-2-enoyl-CoA reductase: MECR.
(17) Decanoyl-CoA + Acetyl-CoA => 3-Oxododecanoyl-CoA. Decanoyl-CoA + Acetyl-CoA <=> CoA + 3-Oxododecanoyl-CoA (R04742, EC 2.3.1.16). Catalysed by acetyl-CoA acyltransferase 2: ACAA2; acetyl-CoA acyltransferase: HADHB.
(18) 3-Oxododecanoyl-CoA <=> (S)-3-Hydroxydodecanoyl-CoA. (S)-3-Hydroxydodecanoyl-CoA + NAD+ <=> 3-Oxododecanoyl-CoA + NADH + H+ (R04741, EC 1.1.1.211, 1.1.1.35). Catalysed by 3-hydroxyacyl-CoA dehydrogenase: HADH; enoyl-CoA hydratase / long-chain 3-hydroxyacyl-CoA dehydrogenase: HADHA.
(19) (S)-3-Hydroxydodecanoyl-CoA <=> 2-trans-Dodecenoyl-CoA. (S)-3-Hydroxydodecanoyl-CoA <=> 2-trans-Dodecenoyl-CoA + H2O (R04170, EC 4.2.1.17). Catalysed by enoyl-CoA hydratase: ECHS1; enoyl-CoA hydratase / long-chain 3-hydroxyacyl-CoA dehydrogenase: HADHA.
(20) 2-trans-Dodecenoyl-CoA => Lauroyl-CoA. Lauroyl-CoA + NADP+ <=> 2-trans-Dodecenoyl-CoA + NADPH + H+ (R03856, EC 1.3.1.38). Catalysed by mitochondrial enoyl-[acyl-carrier protein] reductase / trans-2-enoyl-CoA reductase: MECR.
(21) Lauroyl-CoA + Acetyl-CoA => 3-Oxotetradecanoyl-CoA. Lauroyl-CoA + Acetyl-CoA <=> CoA + 3-Oxotetradecanoyl-CoA (R03858, EC 2.3.1.16). Catalysed by acetyl-CoA acyltransferase 2: ACAA2; acetyl-CoA acyltransferase: HADHB.
(22) 3-Oxotetradecanoyl-CoA <=> (S)-3-Hydroxytetradecanoyl-CoA. (S)-3-Hydroxytetradecanoyl-CoA + NAD+ <=> 3-Oxotetradecanoyl-CoA + NADH (R04739, EC 1.1.1.211, 1.1.1.35). Catalysed by 3-hydroxyacyl-CoA dehydrogenase: HADH; enoyl-CoA hydratase / long-chain 3-hydroxyacyl-CoA dehydrogenase: HADHA.
(23) (S)-3-Hydroxytetradecanoyl-CoA <=> trans-Tetradec-2-enoyl-CoA. (S)-3-Hydroxytetradecanoyl-CoA <=> trans-Tetradec-2-enoyl-CoA + H2O (R04740, EC 4.2.1.17). Catalysed by enoyl-CoA hydratase: ECHS1; enoyl-CoA hydratase / long-chain 3-hydroxyacyl-CoA dehydrogenase: HADHA.
(24) trans-Tetradec-2-enoyl-CoA => Tetradecanoyl-CoA. Tetradecanoyl-CoA + NADP+ <=> trans-Tetradec-2-enoyl-CoA + NADPH + H+ (R03989, EC 1.3.1.38). Catalysed by mitochondrial enoyl-[acyl-carrier protein] reductase / trans-2-enoyl-CoA reductase: MECR.
(25) Tetradecanoyl-CoA + Acetyl-CoA => 3-Oxopalmitoyl-CoA. Tetradecanoyl-CoA + Acetyl-CoA <=> CoA + 3-Oxopalmitoyl-CoA (R03991, EC 2.3.1.16). Catalysed by acetyl-CoA acyltransferase 2: ACAA2; acetyl-CoA acyltransferase: HADHB.
(26) 3-Oxopalmitoyl-CoA <=> (S)-3-Hydroxyhexadecanoyl-CoA. (S)-3-Hydroxyhexadecanoyl-CoA + NAD+ <=> 3-Oxopalmitoyl-CoA + NADH + H+ (R04737, EC 1.1.1.211, 1.1.1.35). Catalysed by 3-hydroxyacyl-CoA dehydrogenase: HADH; enoyl-CoA hydratase / long-chain 3-hydroxyacyl-CoA dehydrogenase: HADHA.
(27) (S)-3-Hydroxyhexadecanoyl-CoA <=> trans-Hexadec-2-enoyl-CoA. (S)-3-Hydroxyhexadecanoyl-CoA <=> trans-Hexadec-2-enoyl-CoA + H2O (R04738, EC 4.2.1.17). Catalysed by enoyl-CoA hydratase: ECHS1; enoyl-CoA hydratase / long-chain 3-hydroxyacyl-CoA dehydrogenase: HADHA.
(28) trans-Hexadec-2-enoyl-CoA => Palmitoyl-CoA. Palmitoyl-CoA + NADP+ <=> trans-Hexadec-2-enoyl-CoA + NADPH + H+ (R01278, EC 1.3.1.38). Catalysed by mitochondrial enoyl-[acyl-carrier protein] reductase / trans-2-enoyl-CoA reductase: MECR.

Further reactions:
Palmitoyl-CoA => Hexadecanoic acid. Palmitoyl-CoA + H2O <=> CoA + Hexadecanoic acid (R01274, EC 3.1.2.2, 3.1.2.22). Catalysed by acyl-coenzyme A thioesterase 1/2/4: 118976680; palmitoyl-protein thioesterase: PPT1 (118977674), PPT2 (118991458); acyl-coenzyme A thioesterase 7: ACOT7 (118998139).
Malonyl-CoA + Very-long-chain acyl-CoA => Very-long-chain 3-oxoacyl-CoA. Very-long-chain acyl-CoA + Malonyl-CoA <=> Very-long-chain 3-oxoacyl-CoA + CO2 + CoA (R10825, EC 2.3.1.199). Catalysed by elongation of very long chain fatty acids protein 6: ELOVL6 (118977157); elongation of very long chain fatty acids protein 2: ELOVL2 (118981153); elongation of very long chain fatty acids protein 5: ELOVL5 (118992908); elongation of very long chain fatty acids protein 1: ELOVL1 (119003331); elongation of very long chain fatty acids protein 3: ELOVL3 (118999478); elongation of very long chain fatty acids protein 4: ELOVL4 (118982355); elongation of very long chain fatty acids protein 7: ELOVL7 (118998625).
Very-long-chain 3-oxoacyl-CoA => Very-long-chain (3R)-3-hydroxyacyl-CoA. Very-long-chain (3R)-3-hydroxyacyl-CoA + NADP+ <=> Very-long-chain 3-oxoacyl-CoA + NADPH + H+ (R10826, EC 1.1.1.330). Catalysed by 17beta-estradiol 17-dehydrogenase / very-long-chain 3-oxoacyl-CoA reductase: 118996351, HSD17B12 (119002958).
Very-long-chain (3R)-3-hydroxyacyl-CoA => Very-long-chain trans-2,3-dehydroacyl-CoA. Very-long-chain (3R)-3-hydroxyacyl-CoA <=> Very-long-chain trans-2,3-dehydroacyl-CoA + H2O (R10827, EC 4.2.1.134). Catalysed by very-long-chain (3R)-3-hydroxyacyl-CoA dehydratase: HACD2 (118990735), HACD3 (118992325), HACD1 (118997144), HACD4 (118997998).
Very-long-chain trans-2,3-dehydroacyl-CoA => Long-chain acyl-CoA. Very-long-chain acyl-CoA + NADP+ <=> Very-long-chain trans-2,3-dehydroacyl-CoA + NADPH + H+ (R10828, EC 1.3.1.93). Catalysed by very-long-chain enoyl-CoA reductase: TECR (118984073).
Long-chain acyl-CoA => Long-chain fatty acid. Long-chain acyl-CoA + H2O <=> Long-chain fatty acid + CoA (R09450, EC 3.1.2.2). Catalysed by acyl-coenzyme A thioesterase 1/2/4: 118976680; acyl-coenzyme A thioesterase THEM4: THEM4 (118996801); acyl-coenzyme A thioesterase 7: ACOT7; acyl-coenzyme A thioesterase THEM5: THEM5 (118996800); acyl-coenzyme A thioesterase MBLAC2: MBLAC2 (118977242).

Name of this pathway: Fatty acid elongation - Sturnira hondurensis
KEGG pathway shon00062
Class: Metabolism > Lipid metabolism

Modules complete in this genome:
Fatty acid elongation in endoplasmic reticulum (M00415)
Fatty acid elongation in mitochondria (M00085)
